Target: SPN
Organism: Homo sapiens
Evidence: text mining, prediction, high-throughput screens or automatic expansion of pathway diagrams; not curated as such by hand
Identifier: P16150
Protein name: Leukosialin

Text-mined or predicted regulation:
PURA (Transcriptional activator protein Pur-alpha) induces transcription of SPN [ExTRI, GEREDB; PMID 11722429, 12411317]
CXXC1 (CXXC-type zinc finger protein 1) induces transcription of SPN [ExTRI; PMID 9710633]
ESR1 (Estrogen receptor) regulates transcription of SPN [HTRIdb, PAZAR, DoRothEA confidence D; PMID 18414489]
RELA (Transcription factor p65) induces transcription of SPN [ExTRI; PMID 10908570]
TFCP2 (Alpha-globin transcription factor CP2) induces transcription of SPN [ExTRI; PMID 9710633]
TP53 (Cellular tumor antigen p53) induces transcription of SPN [ExTRI; PMID 21947346]
Transcription factors without a cited paper, each regulates transcription of SPN: BATF, BCL11A, BCL3, BCLAF1, CHD2, E2F6, EP300, FOSL2, FOXA2, HDAC2, HNF4G, IRF4, JUND, MAX, MEF2A, MEF2C, NFKB1, PAX5, PBX3, POU2F2, RAD21, RXRA, SMC3, SPI1, SRF, STAT3, TBP, TCF12, TCF4, TFAP2A, USF1, YY1, ZEB1 [ENCODE-distal]; CEBPA, CTCF, ETS1, FOS, MITF, STAT1 [PAZAR, DoRothEA confidence D]; E2F4 [RegNetwork, TRED, DoRothEA confidence D]; EBF1 [ENCODE-distal, ENCODE-proximal]; EGR1, FOXA1, HNF4A, TFAP2C [ENCODE-distal, PAZAR, DoRothEA confidence D]; LYL1, ZBED1 [ReMap, DoRothEA confidence D]; TAL1 [ENCODE-proximal]
Phosphorylation at Thr341 by PRKCA [PhosphoNetworks]